AGORA2 Staphylococcus aureus ST228 18412: Glutathione metabolism
Organism: Staphylococcus aureus ST228 18412
6 reactions and 4 genes.

1. (5-Glutamyl)-peptide:amino-acid 5-glutamyltransferase (5GLUP5T1), EC 2.3.2.2
   L-3-Cyanoalanine + L-glutamate + H+ <=> gamma-Glutamyl-beta-cyanoalanine + H2O  (cytosol)
   Genes: Staphylococcus_aureus_ST228_18412__.RAST.CDS.179

2. (5-Glutamyl)-peptide:amino-acid 5-glutamyltransferase (5GLUP5T2), EC 2.3.2.2
   L-3-Cyanoalanine + L-glutamate + 2 H+ => gamma-Glutamyl-3-aminopropiononitrile + CO2 + H2O  (cytosol)
   Genes: Staphylococcus_aureus_ST228_18412__.RAST.CDS.179

3. Alanyl Aminopeptidase (Cys-Gly) (AMPTASECG), EC 3.4.11.1, 3.4.11.2, 3.4.11.23, 3.4.13.-, 3.4.13.18
   L-cysteinylglycine + H2O => L-cysteine + Glycine  (cytosol)
   Genes: Staphylococcus_aureus_ST228_18412__.RAST.CDS.1761 or Staphylococcus_aureus_ST228_18412__.RAST.CDS.809 or Staphylococcus_aureus_ST228_18412__.RAST.CDS.1406

4. Gamma-Glutamylcysteine Synthetase (GLUCYS), EC 6.3.2.2
   ATP + L-cysteine + L-glutamate => ADP + gamma-L-Glutamyl-L-cysteine + H+ + phosphate  (cytosol)

5. Glutathione Synthetase (GTHS), EC 6.3.2.3
   ATP + gamma-L-Glutamyl-L-cysteine + Glycine => ADP + Reduced glutathione + H+ + phosphate  (cytosol)

6. Gamma-glutamyltransferase (GGTA), EC 2.3.2.2
   L-cysteinylglycine + L-glutamate => Reduced glutathione + H2O  (cytosol)
   Genes: Staphylococcus_aureus_ST228_18412__.RAST.CDS.179